One subsystem of EMBL GEMs Streptomyces glaucescens GLA O, a genome-scale metabolic model of Streptomyces glaucescens GLA O: 4 reactions and 1 gene.
The model file names no subsystems; reactions are grouped by the subsystem or pathway that their identifiers have in BiGG, VMH, KEGG or MetaCyc, so a group may be only a fragment of its pathway.

- H2O + 3'-AMP => Adenosine + Phosphate in the cytosol. 3  nucleotidase  3  AMP (EC 3.1.3.6), encoded by WP_043499953.1.
- H2O + 3'-UMP => Phosphate + Uridine in the cytosol. 3  nucleotidase  3  UMP (EC 3.1.3.6), encoded by WP_043499953.1.
- H2O + 3'-cmp => Cytidine + Phosphate in the cytosol. 3  nucleotidase  3  cMP (EC 3.1.3.6), encoded by WP_043499953.1.
- H2O + 3'-GMP => Guanosine + Phosphate in the cytosol. 3  nucleotidase  guanosine 3  phosphate (EC 3.1.3.6), encoded by WP_043499953.1.

Subsystem: Nucleotides and nucleic acids